A KEGG organism pathway
Organism: Anopheles gambiae (malaria mosquito) (Eukaryotes > Animals > Insects > Diptera)
Projected from a reference pathway through KEGG orthologs, so not all of it need apply to this organism.

Reactions:
Phenylpyruvate <=> L-Phenylalanine. L-Phenylalanine + 2-Oxoglutarate <=> Phenylpyruvate + L-Glutamate (R00694, EC 2.6.1.1, 2.6.1.5). Catalysed by tyrosine aminotransferase: Tat (1271932); aspartate aminotransferase, cytoplasmic: Got1 (1273967); aspartate aminotransferase, mitochondrial: Got2 (1279074).
Phenylpyruvate => 2-Hydroxyphenylacetate. Phenylpyruvate + Oxygen <=> 2-Hydroxyphenylacetate + CO2 (R01372, EC 1.13.11.27). Catalysed by 4-hydroxyphenylpyruvate dioxygenase: 1278421.
Phenylacetaldehyde <=> Phenylacetic acid. Phenylacetaldehyde + NAD+ + H2O <=> Phenylacetic acid + NADH + H+ (R02536, EC 1.2.1.5). Catalysed by aldehyde dehydrogenase (NAD(P)+): Aldh-III (1274802).
Phenylacetaldehyde <=> Phenylacetic acid. Phenylacetaldehyde + NADP+ + H2O <=> Phenylacetic acid + NADPH + H+ (R02537, EC 1.2.1.5). Catalysed by aldehyde dehydrogenase (NAD(P)+): Aldh-III.
L-Phenylalanine => Phenethylamine. L-Phenylalanine <=> Phenethylamine + CO2 (R00699, EC 4.1.1.28). Catalysed by aromatic-L-amino-acid/L-tryptophan decarboxylase: 1280045.
Phenethylamine <=> Phenylacetaldehyde. Phenethylamine + Oxygen + H2O <=> Phenylacetaldehyde + Ammonia + Hydrogen peroxide (R02613, EC 1.4.3.4). Catalysed by monoamine oxidase: shps (4577573).
L-Phenylalanine => L-Tyrosine. Tetrahydrobiopterin + L-Phenylalanine + Oxygen <=> Dihydrobiopterin + L-Tyrosine + H2O (R01795, EC 1.14.16.1). Catalysed by phenylalanine-4-hydroxylase: 1276381.

This pathway is Phenylalanine metabolism - Anopheles gambiae (malaria mosquito).
KEGG pathway aga00360
Class: Metabolism > Amino acid metabolism
